Ligases: forming carbon-oxygen bonds (EC 6.1) in the metabolic network rhea_FUSNN of Fusobacterium nucleatum subsp. nucleatum (strain ATCC 25586 / DSM 15643 / BCRC 10681 / CIP 101130 / JCM 8532 / KCTC 2640 / LMG 13131 / VPI 4355)

- tyrosine--tRNA ligase: tRNA(Tyr) + ATP + L-tyrosine <=> diphosphate + AMP + L-Tyrosyl-tRNA(Tyr) [generic compartment 1]. Genes: FN0054. EC 6.1.1.1
- valine--tRNA ligase: tRNA(Val) + L-valine + ATP <=> diphosphate + AMP + L-Valyl-tRNA(Val) [generic compartment 1]. Genes: FN2011. EC 6.1.1.9
- isoleucine--tRNA ligase: tRNA(Ile) + L-isoleucine + ATP <=> diphosphate + AMP + L-Isoleucyl-tRNA(Ile) [generic compartment 1]. Genes: FN0067. EC 6.1.1.5
- asparagine--tRNA ligase: tRNA(Asn) + L-asparagine + ATP <=> diphosphate + AMP + L-Asparaginyl-tRNA(Asn) [generic compartment 1]. Genes: FN0040. EC 6.1.1.22
- leucine--tRNA ligase: tRNA(Leu) + L-leucine + ATP <=> diphosphate + AMP + L-Leucyl-tRNA(Leu) [generic compartment 1]. Genes: FN1517. EC 6.1.1.4
- serine--tRNA ligase: tRNA(Ser) + ATP + L-serine <=> L-seryl-tRNA(Ser) + diphosphate + AMP [generic compartment 1]. Genes: FN0110. EC 6.1.1.11
- alanine--tRNA ligase: tRNA(Ala) + L-alanine + ATP <=> diphosphate + AMP + L-Alanyl-tRNA(Ala) [generic compartment 1]. Genes: FN0697. EC 6.1.1.7
- methionine--tRNA ligase: tRNA(Met) + ATP + L-methionine <=> diphosphate + AMP + L-Methionyl-tRNA (Met) [generic compartment 1]. Genes: FN1268. EC 6.1.1.10
- proline--tRNA ligase: tRNA(Pro) + L-proline + ATP <=> diphosphate + AMP + L-Prolyl-tRNA(Pro) [generic compartment 1]. Genes: FN1658. EC 6.1.1.15
- glycine--tRNA ligase: tRNA(Gly) + ATP + glycine <=> diphosphate + AMP + Glycyl-tRNA(Gly) [generic compartment 1]. Genes: FN0069 or FN0070. EC 6.1.1.14
- histidine--tRNA ligase: tRNA(His) + L-histidine + ATP <=> diphosphate + AMP + L-Histidyl-tRNA(His) [generic compartment 1]. Genes: FN0298. EC 6.1.1.21
- cysteine--tRNA ligase: tRNA(Cys) + ATP + L-cysteine <=> diphosphate + AMP + L-Cysteinyl-tRNA(Cys) [generic compartment 1]. Genes: FN1579. EC 6.1.1.16
- phenylalanine--tRNA ligase: tRNA(Phe) + ATP + L-phenylalanine <=> diphosphate + AMP + L-Phenylalanyl-tRNA(Phe) [generic compartment 1]. Genes: FN2123 or FN2122. EC 6.1.1.20
- aspartate--tRNA ligase: tRNA(Asp) + L-aspartate + ATP <=> diphosphate + AMP + L-Aspartyl-tRNA(Asp) [generic compartment 1]. Genes: FN0299. EC 6.1.1.12
- arginine--tRNA ligase: tRNA(Arg) + ATP + L-arginine <=> diphosphate + AMP + L-Arginyl-tRNA(Arg) [generic compartment 1]. Genes: FN0506. EC 6.1.1.19
- lysine--tRNA ligase: L-lysyl-tRNA(Lys) + diphosphate + AMP <=> tRNA(Lys) + L-lysine + ATP [generic compartment 1]. Genes: FN0466. EC 6.1.1.6
- glutamate--tRNA ligase: tRNA(Glu) + ATP + L-glutamate <=> diphosphate + AMP + L-Glutamyl-tRNA(Glu) [generic compartment 1]. Genes: FN1340. EC 6.1.1.17
- tryptophan--tRNA ligase: tRNA(Trp) + L-tryptophan + ATP <=> diphosphate + AMP + L-Tryptophanyl-tRNA(Trp) [generic compartment 1]. Genes: FN0405. EC 6.1.1.2
- threonine--tRNA ligase: tRNA(Thr) + ATP + L-threonine <=> diphosphate + AMP + L-Threonyl-tRNA(Thr) [generic compartment 1]. Genes: FN0611. EC 6.1.1.3
- serine--tRNA ligase: tRNA(Sec) + ATP + L-serine <=> L-seryl-tRNA(Sec) + diphosphate + AMP [generic compartment 1]. Genes: FN0110. EC 6.1.1.11
